Chorismate biosynthesis in Desulfovibrio legallii

Class: Metabolic intermediate biosynthesis. Proteins placed by automatic annotation (unreviewed entries).

Sub-pathway: chorismate from D-erythrose 4-phosphate and phosphoenolpyruvate
Step 3 of 7: 3-dehydroquinate dehydratase (EC 4.2.1.10). Genes: aroQ (SAMN05192586_10845, A0A1G7MAA7), aroQ (EB812_10670, A0A6H3F322)
  3-dehydroquinate = 3-dehydroshikimate + H2O [RHEA:21096]
Step 4 of 7: shikimate dehydrogenase (NADP(+)) (EC 1.1.1.25). Genes: aroE (SAMN05192586_10844, A0A1G7MAD9), aroE (EB812_10675, A0A6H3F6X3)
  shikimate + NADP(+) = 3-dehydroshikimate + NADPH + H(+) [RHEA:17737]
Step 5 of 7: shikimate kinase (EC 2.7.1.71). Genes: aroK (SAMN05192586_102182, A0A1G7J460), aroK (SAMN05192586_10519, A0A1G7KVP2), aroL (EB812_04070, A0A6H3FD27)
  shikimate + ATP = 3-phosphoshikimate + ADP + H(+) [RHEA:13121]
Step 6 of 7: 3-phosphoshikimate 1-carboxyvinyltransferase (EC 2.5.1.19). Genes: aroA (SAMN05192586_10219, A0A1G7IPS5), aroA (EB812_04910, A0A6H3FBP6)
  3-phosphoshikimate + phosphoenolpyruvate = 5-O-(1-carboxyvinyl)-3-phosphoshikimate + phosphate [RHEA:21256]
Step 7 of 7: chorismate synthase (EC 4.2.3.5). Genes: aroC (SAMN05192586_105101, A0A1G7L2Z0), aroC (EB812_04225, A0A6H3FD49)
  5-O-(1-carboxyvinyl)-3-phosphoshikimate = chorismate + phosphate [RHEA:21020]
